Organism: Syntrophus aciditrophicus SB. Proteins placed by automatic annotation (unreviewed entries).

Sub-pathway: CDP-diacylglycerol from sn-glycerol 3-phosphate
Step 2 of 3: 1-acylglycerol-3-phosphate O-acyltransferase (EC 2.3.1.51). Genes: SYN_01275 (Q2LQ66)
  a 1-acyl-sn-glycero-3-phosphate + an acyl-CoA = a 1,2-diacyl-sn-glycero-3-phosphate + CoA [RHEA:19709]
Step 3 of 3: phosphatidate cytidylyltransferase (EC 2.7.7.41). Genes: SYN_00917 (Q2LTR0)
  a 1,2-diacyl-sn-glycero-3-phosphate + CTP + H(+) = a CDP-1,2-diacyl-sn-glycerol + diphosphate [RHEA:16229]

Pathway: CDP-diacylglycerol biosynthesis (phospholipid metabolism) in Syntrophus aciditrophicus SB.
